Organism: Macrococcus brunensis. Proteins placed by automatic annotation (unreviewed entries).

Sub-pathway: GMP from XMP (L-Gln route)
Step 1 of 1: GMP synthase (glutamine-hydrolyzing) (EC 6.3.5.2). Genes: guaA (ERX27_09640, A0A4R6BB45)
  XMP + L-glutamine + ATP + H2O = GMP + L-glutamate + AMP + diphosphate + 2 H(+) [RHEA:11680]

Pathway: GMP biosynthesis (purine metabolism) in Macrococcus brunensis.
